Organism: Rattus norvegicus (translated from human by orthology)
Evidence: text mining, prediction, high-throughput screens or automatic expansion of pathway diagrams; not curated as such by hand

Text-mined or predicted regulation:
1. Klf5 induces transcription of [this gene product] [ExTRI; PMID 18039846]
2. Transcription factors without a cited paper, each regulates transcription of [this gene product]: A0A8I5ZJF5, A0A8I5ZPH2, A0A8I6AE94, Cebpd, Creb3l1, E2f5, Etv1, Hbp1, Irf9, Mnt, Rara, Smad5, Sox9, Sp4, Tfdp1, Zfp644, Zfp658, Zhx2, Znf740 [ReMap, DoRothEA confidence D]; A0A8I5ZMQ8 [ENCODE-proximal, PAZAR, DoRothEA confidence D]; Atf4 [ARACNe-GTEx, ReMap, DoRothEA confidence C]; E2f4 [HOCOMOCO, PAZAR, ReMap, DoRothEA confidence B]; E2f6, Max, Zbtb7a [ENCODE-proximal]; Egr1 [PAZAR, ReMap, DoRothEA confidence B]; Ets1, Fos, Foxa1, Foxp1, Mitf, Tfap2c [PAZAR, DoRothEA confidence D]; Myc [ENCODE-proximal, ReMap, DoRothEA confidence D]; Zfx [JASPAR, ReMap, DoRothEA confidence C]

Target: Anp32b
Identifier: A0A8I6AAZ7